Pentose phosphate pathway - Microbacterium plantarum
KEGG pathway mpln00030
Organism: Microbacterium plantarum (Prokaryotes > Bacteria > Actinomycetota > Microbacterium)
Genes are placed on KEGG's reference pathway by orthology. The organism may not use every step.
Only part of this genome's gene assignments is listed here.
Class: Metabolism > Carbohydrate metabolism

[Pentose phosphate pathway (Pentose phosphate cycle) (module M00004, complete in this genome)]
(1) beta-D-Glucose 6-phosphate => D-Glucono-1,5-lactone 6-phosphate. beta-D-Glucose 6-phosphate + NADP+ <=> D-Glucono-1,5-lactone 6-phosphate + NADPH + H+ (R02736, EC 1.1.1.363, 1.1.1.49). Catalysed by glucose-6-phosphate 1-dehydrogenase: zwf (VC184_05680). Alternatively: beta-D-Glucose 6-phosphate + NAD+ <=> D-Glucono-1,5-lactone 6-phosphate + NADH + H+ (R10907, EC 1.1.1.363). Catalysed by glucose-6-phosphate 1-dehydrogenase: zwf.
(2) D-Glucono-1,5-lactone 6-phosphate => 6-Phospho-D-gluconate. D-Glucono-1,5-lactone 6-phosphate + H2O <=> 6-Phospho-D-gluconate (R02035, EC 3.1.1.31). Catalysed by 6-phosphogluconolactonase: pgl (VC184_05670).
(3) 6-Phospho-D-gluconate => D-Ribulose 5-phosphate. 6-Phospho-D-gluconate + NADP+ <=> D-Ribulose 5-phosphate + CO2 + NADPH + H+ (R01528, EC 1.1.1.44). Catalysed by 6-phosphogluconate dehydrogenase: gndA (VC184_08770). Alternatively: 6-Phospho-D-gluconate + NAD+ <=> D-Ribulose 5-phosphate + CO2 + NADH + H+ (R10221, EC 1.1.1.343). Catalysed by 6-phosphogluconate dehydrogenase: gndA.
(4) D-Ribulose 5-phosphate <=> D-Xylulose 5-phosphate (R01529, EC 5.1.3.1). Catalysed by ribulose-phosphate 3-epimerase: rpe (VC184_08065).
(5) From the product of step 3: D-Ribulose 5-phosphate <=> D-Ribose 5-phosphate. D-Ribose 5-phosphate <=> D-Ribulose 5-phosphate (R01056, EC 5.3.1.6). Catalysed by ribose 5-phosphate isomerase B: VC184_01040, VC184_07425.
(6) D-Ribose 5-phosphate + D-Xylulose 5-phosphate <=> Sedoheptulose 7-phosphate + D-Glyceraldehyde 3-phosphate. Sedoheptulose 7-phosphate + D-Glyceraldehyde 3-phosphate <=> D-Ribose 5-phosphate + D-Xylulose 5-phosphate (R01641, EC 2.2.1.1). Catalysed by transketolase: tkt (VC184_05695), tkt (VC184_10545), VC184_14170.
(7) Sedoheptulose 7-phosphate + D-Glyceraldehyde 3-phosphate <=> D-Erythrose 4-phosphate + D-Fructose 6-phosphate (R08575, EC 2.2.1.2). Catalysed by transaldolase: tal (VC184_05690).
(8) D-Erythrose 4-phosphate + D-Xylulose 5-phosphate <=> D-Fructose 6-phosphate + D-Glyceraldehyde 3-phosphate. D-Fructose 6-phosphate + D-Glyceraldehyde 3-phosphate <=> D-Erythrose 4-phosphate + D-Xylulose 5-phosphate (R01067, EC 2.2.1.1). Catalysed by transketolase: tkt, VC184_14170.
(9) D-Fructose 6-phosphate <=> alpha-D-Glucose 6-phosphate. alpha-D-Glucose 6-phosphate <=> D-Fructose 6-phosphate (R13199, EC 5.3.1.9). Catalysed by glucose-6-phosphate isomerase: pgi (VC184_03255), VC184_05685.
(10) alpha-D-Glucose 6-phosphate <=> beta-D-Glucose 6-phosphate (R02739, EC 5.3.1.9). Catalysed by glucose-6-phosphate isomerase: pgi, VC184_05685.

[Formaldehyde assimilation, ribulose monophosphate pathway (module M00345, complete in this genome)]
(1) D-Ribulose 5-phosphate + Formaldehyde <=> D-arabino-Hex-3-ulose 6-phosphate (R05338, EC 4.1.2.43). Catalysed by 3-hexulose-6-phosphate synthase: hxlA (VC184_14665).
(2) D-arabino-Hex-3-ulose 6-phosphate <=> D-Fructose 6-phosphate (R05339, EC 5.3.1.27). Catalysed by 6-phospho-3-hexuloisomerase: hxlB (VC184_14670).
(3) D-Fructose 6-phosphate => D-Fructose 1,6-bisphosphate. ATP + D-Fructose 6-phosphate <=> ADP + D-Fructose 1,6-bisphosphate (R00756, EC 2.7.1.11). Catalysed by ATP-dependent phosphofructokinase / diphosphate-dependent phosphofructokinase: VC184_10805.
(4) D-Fructose 1,6-bisphosphate <=> D-Glyceraldehyde 3-phosphate. D-Fructose 1,6-bisphosphate <=> Glycerone phosphate + D-Glyceraldehyde 3-phosphate (R01068, EC 4.1.2.13). Catalysed by fructose-bisphosphate aldolase, class II: fbaA (VC184_08550).

[Further reactions]
* 2-Dehydro-3-deoxy-6-phospho-D-gluconate <=> D-Glyceraldehyde 3-phosphate + Pyruvate (R05605, EC 4.1.2.14). Catalysed by 2-dehydro-3-deoxyphosphogluconate aldolase / (4S)-4-hydroxy-2-oxoglutarate aldolase: VC184_01335, eda (VC184_08765).
* D-Fructose 6-phosphate <=> D-Fructose 1,6-bisphosphate. Diphosphate + D-Fructose 6-phosphate <=> Orthophosphate + D-Fructose 1,6-bisphosphate (R00764, EC 2.7.1.90). Catalysed by ATP-dependent phosphofructokinase / diphosphate-dependent phosphofructokinase: VC184_10805.
* D-Fructose 1,6-bisphosphate => D-Fructose 6-phosphate. D-Fructose 1,6-bisphosphate + H2O <=> D-Fructose 6-phosphate + Orthophosphate (R00762, EC 3.1.3.11). Catalysed by fructose-1,6-bisphosphatase II: glpX (VC184_08545).
* alpha-D-Glucose 6-phosphate <=> beta-D-Fructose 6-phosphate (R02740, EC 5.3.1.9). Catalysed by glucose-6-phosphate isomerase: pgi, VC184_05685.
* D-Gluconic acid => 6-Phospho-D-gluconate. ATP + D-Gluconic acid <=> ADP + 6-Phospho-D-gluconate (R01737, EC 2.7.1.12). Catalysed by gluconokinase: VC184_08760.
* alpha-D-Ribose 1-phosphate <=> D-Ribose 5-phosphate (R01057, EC 5.4.2.2). Catalysed by phosphoglucomutase: pgm (VC184_02755).
* 2-Deoxy-D-ribose 5-phosphate <=> D-Glyceraldehyde 3-phosphate. 2-Deoxy-D-ribose 5-phosphate <=> D-Glyceraldehyde 3-phosphate + Acetaldehyde (R01066, EC 4.1.2.4). Catalysed by deoxyribose-phosphate aldolase: deoC (VC184_10825).

[Modules complete in this genome]
* Formaldehyde assimilation, ribulose monophosphate pathway (M00345)
* Pentose phosphate pathway (Pentose phosphate cycle) (M00004)
* Pentose phosphate pathway, oxidative phase, glucose-6P => ribulose-5P (M00006)
* Pentose phosphate pathway, non-oxidative phase, fructose-6P => ribose-5P (M00007)
